Folate biosynthesis in Gephyromycinifex aptenodytis NJES-13

Genome GCF_012277275.1 (Actinomycetota); 8 of 9 orthologous groups present.

- FolE, GTP cyclohydrolase I (COG0302; EC 3.5.4.16): G9V96_RS12100 (WP_168583252.1, 197 aa)
- NIF3, GTP cyclohydrolase II (COG0327; EC 3.5.4.16): G9V96_RS02660 (WP_168581652.1, 295 aa)
- PhoA, Alkaline phosphatase (COG1785; EC 3.1.3.1): G9V96_RS01670 (WP_168581478.1, 661 aa)
- FolB, Dihydroneopterin aldolase (COG1539; EC 4.1.2.25): G9V96_RS12110 (WP_168583253.1, 297 aa)
- FolK, 7,8-dihydro-6-hydroxymethylpterin-pyrophosphokinase (COG0801; EC 2.7.6.3): G9V96_RS12110 (WP_168583253.1, 297 aa)
- FolP, Dihydropteroate synthase (COG0294; EC 2.5.1.15): G9V96_RS12105 (WP_226913301.1, 283 aa)
- FolC, Folylpolyglutamate synthase/Dihydrofolate synthase (COG0285; EC 6.3.2.12;EC 6.3.2.17): G9V96_RS03515 (WP_168581803.1, 465 aa)
- FolA, Dihydrofolate reductase (COG0262; EC 1.5.1.3): G9V96_RS03265 (WP_168581759.1, 167 aa)
Not found in this genome: FolE2 (COG1469)
